Pathway: Lipopolysaccharide biosynthesis - Pseudomonas xanthosomatis
KEGG pathway pxa00540
Organism: Pseudomonas xanthosomatis (Prokaryotes > Bacteria > other Gammaproteobacteria > Pseudomonas)
Derived from the reference map by orthology, which does not show that the pathway is active here.
Class: Metabolism > Glycan biosynthesis and metabolism

KDO2-lipid A biosynthesis, Raetz pathway, LpxL-LpxM type (module M00060, partly present):
(1) UDP-N-acetyl-alpha-D-glucosamine => UDP-3-O-(3-hydroxytetradecanoyl)-N-acetylglucosamine. (3R)-3-Hydroxytetradecanoyl-[acyl-carrier protein] + UDP-N-acetyl-alpha-D-glucosamine <=> Acyl-carrier protein + UDP-3-O-(3-hydroxytetradecanoyl)-N-acetylglucosamine (R04567, EC 2.3.1.129). Catalysed by UDP-N-acetylglucosamine acyltransferase: lpxA (KSS93_23445).
(2) UDP-3-O-(3-hydroxytetradecanoyl)-N-acetylglucosamine => UDP-3-O-(3-hydroxytetradecanoyl)-D-glucosamine. UDP-3-O-(3-hydroxytetradecanoyl)-N-acetylglucosamine + H2O <=> UDP-3-O-(3-hydroxytetradecanoyl)-D-glucosamine + Acetate (R04587, EC 3.5.1.108). Catalysed by UDP-3-O-[3-hydroxymyristoyl] N-acetylglucosamine deacetylase: lpxC (KSS93_08140).
(3) UDP-3-O-(3-hydroxytetradecanoyl)-D-glucosamine => UDP-2,3-bis(3-hydroxytetradecanoyl)glucosamine. UDP-3-O-(3-hydroxytetradecanoyl)-D-glucosamine + (3R)-3-Hydroxytetradecanoyl-[acyl-carrier protein] <=> UDP-2,3-bis(3-hydroxytetradecanoyl)glucosamine + Acyl-carrier protein (R04550, EC 2.3.1.191). Catalysed by UDP-3-O-[3-hydroxymyristoyl] glucosamine N-acyltransferase: lpxD (KSS93_23455).
(4) UDP-2,3-bis(3-hydroxytetradecanoyl)glucosamine => Lipid X. UDP-2,3-bis(3-hydroxytetradecanoyl)glucosamine + H2O <=> UMP + Lipid X (R04549, EC 3.6.1.54). Catalysed by UDP-2,3-diacylglucosamine hydrolase: KSS93_14005.
(5) UDP-2,3-bis(3-hydroxytetradecanoyl)glucosamine + Lipid X => Lipid A disaccharide. UDP-2,3-bis(3-hydroxytetradecanoyl)glucosamine + Lipid X <=> UDP + Lipid A disaccharide (R04606, EC 2.4.1.182). Catalysed by lipid-A-disaccharide synthase: lpxB (KSS93_23440).
(6) Lipid A disaccharide => 2,3,2'3'-Tetrakis(3-hydroxytetradecanoyl)-D-glucosaminyl-1,6-beta-D-glucosamine 1,4'-bisphosphate. ATP + Lipid A disaccharide <=> ADP + 2,3,2'3'-Tetrakis(3-hydroxytetradecanoyl)-D-glucosaminyl-1,6-beta-D-glucosamine 1,4'-bisphosphate (R04657, EC 2.7.1.130). Catalysed by tetraacyldisaccharide 4'-kinase: lpxK (KSS93_11075).
(7) 2,3,2'3'-Tetrakis(3-hydroxytetradecanoyl)-D-glucosaminyl-1,6-beta-D-glucosamine 1,4'-bisphosphate => 3-Deoxy-D-manno-octulosonyl-lipid IV(A). 2,3,2'3'-Tetrakis(3-hydroxytetradecanoyl)-D-glucosaminyl-1,6-beta-D-glucosamine 1,4'-bisphosphate + CMP-3-deoxy-D-manno-octulosonate <=> 3-Deoxy-D-manno-octulosonyl-lipid IV(A) + CMP (R04658, EC 2.4.99.12). Catalysed by 3-deoxy-D-manno-octulosonic-acid transferase: waaA (KSS93_04480).
(8) 3-Deoxy-D-manno-octulosonyl-lipid IV(A) => KDO2-lipid IVA. 3-Deoxy-D-manno-octulosonyl-lipid IV(A) + CMP-3-deoxy-D-manno-octulosonate <=> KDO2-lipid IVA + CMP (R05074, EC 2.4.99.13). Catalysed by 3-deoxy-D-manno-octulosonic-acid transferase: waaA.
(9) KDO2-lipid IVA => Lauroyl-KDO2-lipid IV(A). Dodecanoyl-[acyl-carrier protein] + KDO2-lipid IVA <=> Lauroyl-KDO2-lipid IV(A) + Acyl-carrier protein (R05146, EC 2.3.1.241). Catalysed by Kdo2-lipid IVA lauroyltransferase/acyltransferase: KSS93_10160, KSS93_01870.
(10) Lauroyl-KDO2-lipid IV(A) => KDO2-lipid A. Reaction R05075. No gene is listed for this step.

Further reactions:
1-Dephospho-KDO2-lipid A => 1-PEtN-KDO2-lipid A. Phosphatidylethanolamine + 1-Dephospho-KDO2-lipid A <=> Diacylglycerol + 1-PEtN-KDO2-lipid A (R12202, EC 2.7.8.43). Catalysed by lipid A ethanolaminephosphotransferase: KSS93_22780.
Lipid IVB => Deacyl-lipid IVB. Lipid IVB + H2O <=> Deacyl-lipid IVB + (R)-3-Hydroxymyristic acid (R12198, EC 3.1.1.-). Catalysed by lipid A 3-O-deacylase: KSS93_17510, KSS93_25525.
2,3,2'3'-Tetrakis(3-hydroxytetradecanoyl)-D-glucosaminyl-1,6-beta-D-glucosamine 1,4'-bisphosphate => Deacyl-lipid IVA. 2,3,2'3'-Tetrakis(3-hydroxytetradecanoyl)-D-glucosaminyl-1,6-beta-D-glucosamine 1,4'-bisphosphate + H2O <=> Deacyl-lipid IVA + (R)-3-Hydroxymyristic acid (R12199, EC 3.1.1.-). Catalysed by lipid A 3-O-deacylase: KSS93_17510, KSS93_25525.
KDO2-lipid A => KDO2-lipid A 1-(2-aminoethyl diphosphate). Phosphatidylethanolamine + KDO2-lipid A <=> Diacylglycerol + KDO2-lipid A 1-(2-aminoethyl diphosphate) (R11555, EC 2.7.8.43). Catalysed by lipid A ethanolaminephosphotransferase: KSS93_22780.
KDO2-lipid A 1-(2-aminoethyl diphosphate) => KDO2-lipid A 1,4'-bis(2-aminoethyl diphosphate). Phosphatidylethanolamine + KDO2-lipid A 1-(2-aminoethyl diphosphate) <=> Diacylglycerol + KDO2-lipid A 1,4'-bis(2-aminoethyl diphosphate) (R11557, EC 2.7.8.43). Catalysed by lipid A ethanolaminephosphotransferase: KSS93_22780.
KDO2-lipid A => (S)-2-Hydroxymyristate-modified lipid A. KDO2-lipid A + 2-Oxoglutarate + Oxygen <=> (S)-2-Hydroxymyristate-modified lipid A + Succinate + CO2 (R12210, EC 1.14.11.-). Catalysed by beta-hydroxylase: lpxO (KSS93_14410), KSS93_22630.
D-Arabinose 5-phosphate => 3-Deoxy-D-manno-octulosonate 8-phosphate. 3-Deoxy-D-manno-octulosonate 8-phosphate + Orthophosphate <=> Phosphoenolpyruvate + D-Arabinose 5-phosphate + H2O (R03254, EC 2.5.1.55). Catalysed by 2-dehydro-3-deoxyphosphooctonate aldolase (KDO 8-P synthase): kdsA (KSS93_23410).
3-Deoxy-D-manno-octulosonate 8-phosphate => 3-Deoxy-D-manno-octulosonate. 3-Deoxy-D-manno-octulosonate 8-phosphate + H2O <=> 3-Deoxy-D-manno-octulosonate + Orthophosphate (R03350, EC 3.1.3.45). Catalysed by 3-deoxy-D-manno-octulosonate 8-phosphate phosphatase (KDO 8-P phosphatase): KSS93_24460.
3-Deoxy-D-manno-octulosonate => CMP-3-deoxy-D-manno-octulosonate. CTP + 3-Deoxy-D-manno-octulosonate <=> Diphosphate + CMP-3-deoxy-D-manno-octulosonate (R03351, EC 2.7.7.38). Catalysed by 3-deoxy-manno-octulosonate cytidylyltransferase (CMP-KDO synthetase): kdsB (KSS93_11085).
Sedoheptulose 7-phosphate <=> D-glycero-beta-D-manno-Heptose 7-phosphate (R05645, EC 5.3.1.28). Catalysed by D-sedoheptulose 7-phosphate isomerase: KSS93_08040.
D-glycero-beta-D-manno-Heptose 7-phosphate => D-glycero-beta-D-manno-Heptose 1,7-bisphosphate. ATP + D-glycero-beta-D-manno-Heptose 7-phosphate <=> ADP + D-glycero-beta-D-manno-Heptose 1,7-bisphosphate (R05646, EC 2.7.1.167). Catalysed by D-beta-D-heptose 7-phosphate kinase / D-beta-D-heptose 1-phosphate adenosyltransferase: hldE (KSS93_04450).
D-glycero-beta-D-manno-Heptose 1,7-bisphosphate => D-glycero-beta-D-manno-Heptose 1-phosphate. D-glycero-beta-D-manno-Heptose 1,7-bisphosphate + H2O <=> D-glycero-beta-D-manno-Heptose 1-phosphate + Orthophosphate (R05647, EC 3.1.3.82). Catalysed by D-glycero-D-manno-heptose 1,7-bisphosphate phosphatase: gmhB (KSS93_01890).
D-glycero-beta-D-manno-Heptose 1-phosphate => ADP-D-glycero-beta-D-manno-heptose. ATP + D-glycero-beta-D-manno-Heptose 1-phosphate <=> Diphosphate + ADP-D-glycero-beta-D-manno-heptose (R05644, EC 2.7.7.70). Catalysed by D-beta-D-heptose 7-phosphate kinase / D-beta-D-heptose 1-phosphate adenosyltransferase: hldE.
Sedoheptulose 7-phosphate <=> D-glycero-alpha-D-manno-Heptose 7-phosphate (R09769, EC 5.3.1.28). Catalysed by D-sedoheptulose 7-phosphate isomerase: KSS93_08040.
D-glycero-alpha-D-manno-Heptose 1,7-bisphosphate => D-glycero-alpha-D-manno-Heptose 1-phosphate. D-glycero-alpha-D-manno-Heptose 1,7-bisphosphate + H2O <=> D-glycero-alpha-D-manno-Heptose 1-phosphate + Orthophosphate (R09771, EC 3.1.3.83). Catalysed by D-glycero-D-manno-heptose 1,7-bisphosphate phosphatase: gmhB.
Octadecanoyl-[acyl-carrier protein] + H. pylori KDO2-lipid IVA <=> Stearoyl-KDO2-lipid IVA + Acyl-carrier protein (R12193, EC 2.3.1.-). Catalysed by Kdo2-lipid IVA lauroyltransferase/acyltransferase: KSS93_10160, KSS93_01870.
D-Arabinose 5-phosphate <=> D-Ribulose 5-phosphate (R01530, EC 5.3.1.13). Catalysed by arabinose-5-phosphate isomerase: KSS93_24455.
3-Deoxy-D-manno-octulosonyl-lipid IV(A) + CMP-3-deoxy-D-manno-octulosonate <=> Di[3-deoxy-D-manno-octulosonyl]-lipid IV(A) + CMP (R06285, EC 2.4.99.13). Catalysed by 3-deoxy-D-manno-octulosonic-acid transferase: waaA.

Other genes on the map:
waaC (KSS93_05090): lipopolysaccharide heptosyltransferase I [K02841; EC 2.4.99.23]
waaF (KSS93_05085): lipopolysaccharide heptosyltransferase II [K02843; EC 2.4.99.24]
rfaP (KSS93_05100): lipopolysaccharide core heptose(I) kinase RfaP [K02848; EC 2.7.1.235]
KSS93_05095: glycosyltransferase family 4 protein [K02844; EC 2.4.1.-]
